# Aminoacyl-tRNA biosynthesis - Macrobrachium rosenbergii (giant freshwater prawn)
KEGG pathway mrj00970
Organism: Macrobrachium rosenbergii (giant freshwater prawn) (Eukaryotes > Animals > other Arthropods > Crustaceans)
Derived from the reference map by orthology, which does not show that the pathway is active here.
Only part of this genome's gene assignments is listed here.
Class: Genetic Information Processing > Translation

Reactions:
  L-Tyrosine => L-Tyrosyl-tRNA(Tyr). ATP + L-Tyrosine + tRNA(Tyr) <=> AMP + Diphosphate + L-Tyrosyl-tRNA(Tyr) (R02918, EC 6.1.1.1). Catalysed by tyrosyl-tRNA synthetase: TyrRS-m (136843843), TyrRS (136856066).
  L-Alanine => L-Alanyl-tRNA. ATP + L-Alanine + tRNA(Ala) <=> AMP + Diphosphate + L-Alanyl-tRNA (R03038, EC 6.1.1.7). Catalysed by alanyl-tRNA synthetase: AlaRS-m (136829377), 136836265.
  L-Arginine => L-Arginyl-tRNA(Arg). ATP + L-Arginine + tRNA(Arg) <=> AMP + Diphosphate + L-Arginyl-tRNA(Arg) (R03646, EC 6.1.1.19). Catalysed by arginyl-tRNA synthetase: ArgRS-m (136852995), ArgRS (136854175).
  L-Asparagine => L-Asparaginyl-tRNA(Asn). ATP + L-Asparagine + tRNA(Asn) <=> AMP + Diphosphate + L-Asparaginyl-tRNA(Asn) (R03648, EC 6.1.1.22). Catalysed by asparaginyl-tRNA synthetase: AsnRS (136827010), AsnRS-m (136853578).
  L-Asparaginyl-tRNA(Asn) => L-Aspartyl-tRNA(Asn). L-Asparaginyl-tRNA(Asn) + L-Glutamate + Orthophosphate + ADP <=> L-Aspartyl-tRNA(Asn) + L-Glutamine + ATP + H2O (R04212, EC 6.3.5.6). Catalysed by aspartyl-tRNA(Asn)/glutamyl-tRNA(Gln) amidotransferase subunit B: GatB (136841028); aspartyl-tRNA(Asn)/glutamyl-tRNA(Gln) amidotransferase subunit C: GatC (136838430).
  L-Cysteine => L-Cysteinyl-tRNA(Cys). ATP + L-Cysteine + tRNA(Cys) <=> AMP + Diphosphate + L-Cysteinyl-tRNA(Cys) (R03650, EC 6.1.1.16). Catalysed by cysteinyl-tRNA synthetase: CysRS (136836985), CysRS-m (136852883).
  L-Glutamine => Glutaminyl-tRNA. ATP + L-Glutamine + tRNA(Gln) <=> AMP + Diphosphate + Glutaminyl-tRNA (R03652, EC 6.1.1.18). Catalysed by glutaminyl-tRNA synthetase: GlnRS (136842162).
  Glutaminyl-tRNA => L-Glutamyl-tRNA(Gln). Glutaminyl-tRNA + L-Glutamate + Orthophosphate + ADP <=> L-Glutamyl-tRNA(Gln) + L-Glutamine + ATP + H2O (R03905, EC 6.3.5.7). Catalysed by aspartyl-tRNA(Asn)/glutamyl-tRNA(Gln) amidotransferase subunit B: GatB; aspartyl-tRNA(Asn)/glutamyl-tRNA(Gln) amidotransferase subunit C: GatC.
  Glycine => Glycyl-tRNA(Gly). ATP + Glycine + tRNA(Gly) <=> AMP + Diphosphate + Glycyl-tRNA(Gly) (R03654, EC 6.1.1.14). Catalysed by glycyl-tRNA synthetase: GlyRS (136851645).
  L-Histidine => L-Histidyl-tRNA(His). ATP + L-Histidine + tRNA(His) <=> AMP + Diphosphate + L-Histidyl-tRNA(His) (R03655, EC 6.1.1.21). Catalysed by histidyl-tRNA synthetase: HisRS (136831400).
  L-Isoleucine => L-Isoleucyl-tRNA(Ile). ATP + L-Isoleucine + tRNA(Ile) <=> AMP + Diphosphate + L-Isoleucyl-tRNA(Ile) (R03656, EC 6.1.1.5). Catalysed by isoleucyl-tRNA synthetase: IleRS-m (136834298), IleRS (136840262).
  L-Leucine => L-Leucyl-tRNA. ATP + L-Leucine + tRNA(Leu) <=> AMP + Diphosphate + L-Leucyl-tRNA (R03657, EC 6.1.1.4). Catalysed by leucyl-tRNA synthetase: LeuRS-m (136838525), LeuRS (136856438).
  L-Lysine => L-Lysyl-tRNA. ATP + L-Lysine + tRNA(Lys) <=> AMP + Diphosphate + L-Lysyl-tRNA (R03658, EC 6.1.1.6). Catalysed by lysyl-tRNA synthetase, class II: LysRS (136828332).
  L-Methionine => L-Methionyl-tRNA. ATP + L-Methionine + tRNA(Met) <=> AMP + Diphosphate + L-Methionyl-tRNA (R03659, EC 6.1.1.10). Catalysed by methionyl-tRNA synthetase: MetRS (136835221), MetRS-m (136843160).
  L-Methionyl-tRNA + 10-Formyltetrahydrofolate <=> Tetrahydrofolate + N-Formylmethionyl-tRNA (R03940, EC 2.1.2.9). Catalysed by methionyl-tRNA formyltransferase: 136840273.
  L-Phenylalanine => L-Phenylalanyl-tRNA(Phe). ATP + L-Phenylalanine + tRNA(Phe) <=> AMP + Diphosphate + L-Phenylalanyl-tRNA(Phe) (R03660, EC 6.1.1.20). Catalysed by phenylalanyl-tRNA synthetase alpha chain: alpha-PheRS (136847215), PheRS-m (136848998); phenylalanyl-tRNA synthetase beta chain: beta-PheRS (136849876).
  L-Proline => L-Prolyl-tRNA(Pro). ATP + L-Proline + tRNA(Pro) <=> AMP + Diphosphate + L-Prolyl-tRNA(Pro) (R03661, EC 6.1.1.15). Catalysed by prolyl-tRNA synthetase: ProRS-m (136851339); bifunctional glutamyl/prolyl-tRNA synthetase: GluProRS (136832191).
  L-Serine => L-Seryl-tRNA(Ser). ATP + L-Serine + tRNA(Ser) <=> AMP + Diphosphate + L-Seryl-tRNA(Ser) (R03662, EC 6.1.1.11). Catalysed by seryl-tRNA synthetase: SerRS-m (136840940), SerRS (136848733), Slimp (136848989).
  L-Threonine => L-Threonyl-tRNA(Thr). ATP + L-Threonine + tRNA(Thr) <=> AMP + Diphosphate + L-Threonyl-tRNA(Thr) (R03663, EC 6.1.1.3). Catalysed by threonyl-tRNA synthetase: ThrRS (136835171).
  L-Tryptophan => L-Tryptophanyl-tRNA(Trp). ATP + L-Tryptophan + tRNA(Trp) <=> AMP + Diphosphate + L-Tryptophanyl-tRNA(Trp) (R03664, EC 6.1.1.2). Catalysed by tryptophanyl-tRNA synthetase: 136831410, TrpRS (136842467).
  L-Valine => L-Valyl-tRNA(Val). ATP + L-Valine + tRNA(Val) <=> AMP + Diphosphate + L-Valyl-tRNA(Val) (R03665, EC 6.1.1.9). Catalysed by valyl-tRNA synthetase: ValRS (136832523), 136856322.
  L-Aspartate => L-Aspartyl-tRNA(Asp). tRNA(Asp) + L-Aspartate + ATP <=> L-Aspartyl-tRNA(Asp) + Diphosphate + AMP (R05577, EC 6.1.1.12). Catalysed by aspartyl-tRNA synthetase: AspRS-m (136844893); aspartyl-tRNA synthetase: AspRS (136834852).
  L-Glutamate => L-Glutamyl-tRNA(Glu). tRNA(Glu) + L-Glutamate + ATP <=> L-Glutamyl-tRNA(Glu) + Diphosphate + AMP (R05578, EC 6.1.1.17). Catalysed by glutamyl-tRNA synthetase: GluRS-m (136852413); bifunctional glutamyl/prolyl-tRNA synthetase: GluProRS.
  L-Serine => L-Seryl-tRNA(Sec). ATP + L-Serine + tRNA(Sec) <=> AMP + Diphosphate + L-Seryl-tRNA(Sec) (R08218, EC 6.1.1.11). Catalysed by seryl-tRNA synthetase: SerRS-m, SerRS, Slimp.
  L-Seryl-tRNA(Sec) => O-Phosphoseryl-tRNA(Sec). L-Seryl-tRNA(Sec) + ATP <=> O-Phosphoseryl-tRNA(Sec) + ADP (R08223, EC 2.7.1.164). Catalysed by O-phosphoseryl-tRNA(Sec) kinase: Pstk (136842801).
  O-Phosphoseryl-tRNA(Sec) => L-Selenocysteinyl-tRNA(Sec). O-Phosphoseryl-tRNA(Sec) + Selenophosphoric acid + H2O <=> L-Selenocysteinyl-tRNA(Sec) + 2 Orthophosphate (R08224, EC 2.9.1.2). Catalysed by O-phospho-L-seryl-tRNASec:L-selenocysteinyl-tRNA synthase: SecS (136855608).
